RNA processing > RNA modification > methylthiolation > tRNA methylthiotransferase
Glycine max, MapMan bin assignment (PLAZA 5.0)

Identifier: 16.5.6.1
Parent bin: RNA processing > RNA modification > methylthiolation

Genes assigned to this bin (1):
- LOC100798865 (threonylcarbamoyladenosine tRNA methylthiotransferase)
